# Lipid metabolism > glycerolipid biosynthesis > phosphatidylcholine > choline homeostasis > phosphocholine phosphatase

Organism: Oryza alta
Source: MapMan bin assignment (PLAZA 5.0)

Genes assigned to this bin (7):
GWHGAZTO003676 GWHGAZTO004773 GWHGAZTO017266 GWHGAZTO055580 GWHGAZTO056054 GWHGAZTO057127 GWHGAZTO068989

Identifier: 5.2.5.5.1
Parent bin: Lipid metabolism > glycerolipid biosynthesis > phosphatidylcholine > choline homeostasis
